Target: HSPB7
Organism: Homo sapiens
Evidence: text mining, prediction, high-throughput screens or automatic expansion of pathway diagrams; not curated as such by hand
Identifier: Q9UBY9
Protein name: Heat shock protein beta-7

Text-mined or predicted regulation:
Transcription factors without a cited paper, each regulates transcription of HSPB7: CEBPA, CTCF, FOS, TFAP2C [PAZAR, DoRothEA confidence D]